S-adenosylmethioninamine biosynthesis in Pichia kudriavzevii

Class: Amine and polyamine biosynthesis. Proteins placed by automatic annotation (unreviewed entries).

Other members. Genes: C5L36_0A08100 (A0A2U9QYU9)
